Organism: Eragrostis tef
Source: PlantRegMap
Method: promoter scan with the factor's binding motif, no further support

Genes with the motif in their promoter (440):
maker-scaffold9699-snap-gene-0.20, maker-scaffold446-augustus-gene-1.14, maker-scaffold4749-snap-gene-0.46, maker-scaffold1491-snap-gene-0.35, maker-scaffold3578-augustus-gene-2.31, maker-scaffold11639-augustus-gene-0.49, maker-scaffold2116-augustus-gene-1.23, snap_masked-scaffold17827-abinit-gene-0.2, maker-scaffold6048-snap-gene-0.36, maker-scaffold1926-snap-gene-0.4, maker-scaffold1321-snap-gene-0.10, maker-scaffold181-snap-gene-3.42, maker-scaffold756-snap-gene-3.48, maker-scaffold3928-snap-gene-0.23, maker-scaffold2552-snap-gene-0.42, maker-scaffold1327-augustus-gene-1.34, snap_masked-scaffold613-abinit-gene-0.16, maker-scaffold11854-augustus-gene-0.14, maker-scaffold1677-snap-gene-0.20, maker-scaffold4508-augustus-gene-0.45, maker-scaffold4893-augustus-gene-0.31, maker-scaffold3513-snap-gene-0.25, maker-scaffold5041-snap-gene-1.46, snap_masked-scaffold7347-abinit-gene-1.21, snap_masked-scaffold4918-abinit-gene-1.20,
maker-scaffold4093-augustus-gene-0.14, maker-scaffold3201-snap-gene-0.35, maker-scaffold2828-snap-gene-1.21, maker-scaffold10663-snap-gene-0.32, maker-scaffold1508-snap-gene-1.52, maker-scaffold3754-augustus-gene-0.41, maker-scaffold1069-snap-gene-1.37, maker-scaffold1309-augustus-gene-2.41, maker-scaffold2510-snap-gene-0.33, maker-scaffold566-augustus-gene-0.31, maker-scaffold3313-snap-gene-0.25, snap_masked-scaffold453-abinit-gene-1.21, maker-scaffold9364-augustus-gene-0.10, maker-scaffold5482-snap-gene-0.44, maker-scaffold6673-augustus-gene-0.26, maker-scaffold3468-augustus-gene-0.35, maker-scaffold7589-snap-gene-0.11, maker-scaffold2897-augustus-gene-1.40, maker-scaffold3430-augustus-gene-0.34, maker-scaffold1636-augustus-gene-0.33, maker-scaffold1407-augustus-gene-2.39, maker-scaffold1069-snap-gene-1.32, maker-scaffold1414-augustus-gene-0.12, augustus_masked-scaffold5792-abinit-gene-0.11, maker-scaffold2938-snap-gene-2.17,
snap_masked-scaffold8084-abinit-gene-0.11, maker-scaffold3225-snap-gene-0.22, maker-scaffold6137-augustus-gene-0.29, augustus_masked-scaffold5252-abinit-gene-1.1, maker-scaffold4100-augustus-gene-0.24, maker-scaffold1315-snap-gene-0.32, maker-scaffold11114-augustus-gene-0.51, maker-scaffold4725-snap-gene-1.54, maker-scaffold7091-augustus-gene-0.35, maker-scaffold867-snap-gene-2.25, maker-scaffold3140-augustus-gene-1.49, maker-scaffold940-augustus-gene-2.25, snap_masked-scaffold4685-abinit-gene-0.25, snap_masked-scaffold12320-abinit-gene-0.22, maker-scaffold1728-augustus-gene-1.33, maker-scaffold6237-augustus-gene-0.31, maker-scaffold5498-snap-gene-0.36, snap_masked-scaffold8421-abinit-gene-0.17, maker-scaffold10065-snap-gene-0.17, maker-scaffold4011-snap-gene-0.43, augustus_masked-scaffold7519-abinit-gene-0.10, maker-scaffold6631-augustus-gene-0.30, snap_masked-scaffold38-abinit-gene-1.9, maker-scaffold4789-augustus-gene-0.19, maker-scaffold5373-augustus-gene-1.34,
maker-scaffold4252-snap-gene-0.52, maker-scaffold8837-snap-gene-0.50, maker-scaffold972-augustus-gene-0.29, maker-scaffold4452-augustus-gene-0.25, maker-scaffold1029-snap-gene-0.29, maker-scaffold3134-augustus-gene-0.29, maker-scaffold5505-augustus-gene-1.31, maker-scaffold4252-augustus-gene-0.46, maker-scaffold3698-snap-gene-0.21, maker-scaffold5876-augustus-gene-0.27, augustus_masked-scaffold362-abinit-gene-1.9, snap_masked-scaffold3851-abinit-gene-2.16, maker-scaffold5730-snap-gene-0.41, maker-scaffold6922-snap-gene-0.32, maker-scaffold7463-snap-gene-0.24, maker-scaffold9283-augustus-gene-0.21, maker-scaffold1934-augustus-gene-1.53, maker-scaffold3333-augustus-gene-0.41, maker-scaffold2500-snap-gene-0.37, snap_masked-scaffold4380-abinit-gene-2.9, maker-scaffold2360-snap-gene-1.57, maker-scaffold4910-snap-gene-0.49, maker-scaffold2616-augustus-gene-1.28, maker-scaffold3244-augustus-gene-1.30, augustus_masked-scaffold993-abinit-gene-0.5,
maker-scaffold6072-snap-gene-1.45, maker-scaffold1894-augustus-gene-1.38, snap_masked-scaffold2703-abinit-gene-1.32, maker-scaffold10967-snap-gene-0.21, maker-scaffold1226-snap-gene-0.26, maker-scaffold2281-augustus-gene-0.34, maker-scaffold176-snap-gene-0.38, snap_masked-scaffold5772-abinit-gene-0.10, maker-scaffold1137-augustus-gene-0.25, maker-scaffold3677-augustus-gene-0.30, maker-scaffold9119-augustus-gene-0.40, maker-scaffold1356-augustus-gene-0.26, augustus_masked-scaffold981-abinit-gene-2.4, snap_masked-scaffold5975-abinit-gene-0.21, snap_masked-scaffold4531-abinit-gene-0.14, snap_masked-scaffold3412-abinit-gene-0.12, maker-scaffold4438-snap-gene-0.42, maker-scaffold1421-augustus-gene-0.26, maker-scaffold1042-snap-gene-0.34, maker-scaffold4-augustus-gene-1.43, maker-scaffold748-snap-gene-0.5, maker-scaffold781-snap-gene-3.47, maker-scaffold3813-augustus-gene-0.31, maker-scaffold6384-augustus-gene-0.27, maker-scaffold4398-augustus-gene-0.15,
maker-scaffold4812-augustus-gene-0.29, maker-scaffold548-snap-gene-0.41, maker-scaffold459-snap-gene-0.26, maker-scaffold1016-snap-gene-0.21, maker-scaffold2637-augustus-gene-0.12, maker-scaffold260-augustus-gene-0.28, maker-scaffold6027-augustus-gene-0.17, augustus_masked-scaffold3569-abinit-gene-0.12, maker-scaffold4627-snap-gene-1.48, maker-scaffold1301-snap-gene-1.37, maker-scaffold8549-augustus-gene-0.32, maker-scaffold8955-augustus-gene-0.9, maker-scaffold4431-augustus-gene-3.41, maker-scaffold6707-augustus-gene-0.20, maker-scaffold5926-augustus-gene-1.46, maker-scaffold7933-augustus-gene-0.42, maker-scaffold8186-augustus-gene-0.42, maker-scaffold6384-augustus-gene-0.32, maker-scaffold4871-augustus-gene-0.29, maker-scaffold1452-snap-gene-0.47, maker-scaffold7513-snap-gene-0.5, maker-scaffold642-snap-gene-0.27, maker-scaffold7158-augustus-gene-0.45, maker-scaffold10934-augustus-gene-0.6, maker-scaffold826-snap-gene-0.36,
augustus_masked-scaffold3326-abinit-gene-2.6, maker-scaffold20-augustus-gene-1.44, maker-scaffold2936-augustus-gene-1.36, maker-scaffold2274-snap-gene-1.23, maker-scaffold1309-augustus-gene-1.30, maker-scaffold572-augustus-gene-1.39, maker-scaffold1278-augustus-gene-3.17, maker-scaffold2222-augustus-gene-0.7, maker-scaffold8520-augustus-gene-0.28, maker-scaffold2751-snap-gene-0.13, maker-scaffold10514-augustus-gene-0.30, maker-scaffold3727-augustus-gene-0.39, snap_masked-scaffold2891-abinit-gene-0.11, maker-scaffold3716-augustus-gene-2.25, maker-scaffold3291-augustus-gene-0.25, maker-scaffold6383-snap-gene-1.61, maker-scaffold1300-snap-gene-0.40, maker-scaffold6243-augustus-gene-0.38, maker-scaffold5240-augustus-gene-0.19, maker-scaffold10720-augustus-gene-0.24, maker-scaffold791-snap-gene-0.27, maker-scaffold789-snap-gene-0.28, maker-scaffold115-augustus-gene-1.44, maker-scaffold1232-snap-gene-0.30, maker-scaffold5731-snap-gene-0.48,
maker-scaffold374-augustus-gene-0.33, maker-scaffold3914-augustus-gene-0.20, augustus_masked-scaffold743-abinit-gene-0.12, snap_masked-scaffold1052-abinit-gene-1.23, snap_masked-scaffold652-abinit-gene-0.14, maker-scaffold1062-snap-gene-3.50, augustus_masked-scaffold2885-abinit-gene-0.2, maker-scaffold3548-snap-gene-0.49, maker-scaffold4662-snap-gene-1.45, maker-scaffold6409-augustus-gene-0.34, snap_masked-scaffold2301-abinit-gene-1.17, maker-scaffold5505-augustus-gene-1.35, maker-scaffold2370-snap-gene-0.14, maker-scaffold4122-snap-gene-0.36, maker-scaffold8262-snap-gene-1.17, maker-scaffold1490-snap-gene-2.44, snap_masked-scaffold1459-abinit-gene-0.29, maker-scaffold6823-snap-gene-1.30, maker-scaffold1514-augustus-gene-0.35, maker-scaffold6241-augustus-gene-0.29, maker-scaffold4664-augustus-gene-0.11, maker-scaffold937-augustus-gene-0.47, maker-scaffold1360-snap-gene-0.25, maker-scaffold8886-snap-gene-0.27, maker-scaffold2045-augustus-gene-3.53,
maker-scaffold6771-augustus-gene-0.41, maker-scaffold2523-snap-gene-0.18, maker-scaffold376-augustus-gene-0.28, maker-scaffold11014-augustus-gene-0.14, maker-scaffold3173-snap-gene-0.40, maker-scaffold3196-augustus-gene-2.26, snap_masked-scaffold1726-abinit-gene-0.16, maker-scaffold1996-snap-gene-2.39, snap_masked-scaffold5062-abinit-gene-2.27, maker-scaffold6472-snap-gene-0.34, snap_masked-scaffold5669-abinit-gene-0.12, maker-scaffold4992-augustus-gene-0.28, augustus_masked-scaffold3313-abinit-gene-1.1, maker-scaffold5448-augustus-gene-0.22, maker-scaffold3780-augustus-gene-0.33, maker-scaffold2353-augustus-gene-0.23, maker-scaffold1330-augustus-gene-0.22, maker-scaffold9999-augustus-gene-0.11, snap_masked-scaffold4163-abinit-gene-0.12, snap_masked-scaffold4316-abinit-gene-1.18, maker-scaffold5913-augustus-gene-2.32, maker-scaffold3215-snap-gene-0.34, maker-scaffold6020-augustus-gene-1.27, maker-scaffold6208-augustus-gene-0.30, maker-scaffold5242-augustus-gene-0.23,
maker-scaffold5194-augustus-gene-0.21, maker-scaffold1052-augustus-gene-1.50, maker-scaffold2936-augustus-gene-2.27, snap_masked-scaffold4849-abinit-gene-1.13, maker-scaffold2464-augustus-gene-0.29, maker-scaffold11270-snap-gene-0.44, maker-scaffold3201-snap-gene-0.32, snap_masked-scaffold9393-abinit-gene-0.17, maker-scaffold942-snap-gene-2.45, maker-scaffold8290-augustus-gene-0.23, snap_masked-scaffold4806-abinit-gene-0.23, maker-scaffold633-snap-gene-1.44, maker-scaffold324-augustus-gene-2.27, maker-scaffold3839-snap-gene-1.42, maker-scaffold5668-snap-gene-0.38, maker-scaffold3548-augustus-gene-1.43, maker-scaffold262-snap-gene-1.18, maker-scaffold2916-augustus-gene-0.16, maker-scaffold4599-snap-gene-0.60, snap_masked-scaffold1349-abinit-gene-1.6, maker-scaffold1201-snap-gene-2.44, maker-scaffold62-augustus-gene-0.33, maker-scaffold2193-snap-gene-0.32, maker-scaffold8819-augustus-gene-0.14, maker-scaffold2598-augustus-gene-0.23,
maker-scaffold5525-augustus-gene-0.18, maker-scaffold284-augustus-gene-0.29, maker-scaffold8839-snap-gene-0.33, maker-scaffold16157-augustus-gene-0.9, maker-scaffold1604-snap-gene-0.25, maker-scaffold11-snap-gene-1.32, snap_masked-scaffold4380-abinit-gene-2.15, maker-scaffold629-augustus-gene-1.29, maker-scaffold3572-augustus-gene-0.36, snap_masked-scaffold5695-abinit-gene-0.28, snap_masked-scaffold636-abinit-gene-1.26, maker-scaffold2368-snap-gene-1.50, snap_masked-scaffold6552-abinit-gene-0.27, maker-scaffold3426-snap-gene-0.22, maker-scaffold1974-augustus-gene-0.12, maker-scaffold1701-snap-gene-0.29, maker-scaffold574-snap-gene-0.28, maker-scaffold6283-augustus-gene-0.25, maker-scaffold8591-snap-gene-0.6, maker-scaffold2045-augustus-gene-3.47, maker-scaffold1915-snap-gene-1.50, maker-scaffold8816-augustus-gene-0.37, maker-scaffold1281-augustus-gene-2.32, maker-scaffold3967-snap-gene-0.22, maker-scaffold1795-augustus-gene-0.25,
maker-scaffold634-snap-gene-0.44, augustus_masked-scaffold5749-abinit-gene-0.11, maker-scaffold722-snap-gene-4.44, maker-scaffold1669-snap-gene-0.27, maker-scaffold366-augustus-gene-1.48, maker-scaffold1427-snap-gene-0.16, maker-scaffold1119-snap-gene-1.35, maker-scaffold1580-snap-gene-1.44, maker-scaffold4599-snap-gene-1.43, maker-scaffold1794-snap-gene-1.48, maker-scaffold7567-augustus-gene-0.10, augustus_masked-scaffold4671-abinit-gene-2.0, maker-scaffold1562-snap-gene-0.56, maker-scaffold5359-augustus-gene-0.17, maker-scaffold4418-snap-gene-0.28, maker-scaffold8204-augustus-gene-0.23, maker-scaffold4262-snap-gene-0.34, maker-scaffold512-snap-gene-1.52, maker-scaffold247-snap-gene-0.32, snap_masked-scaffold1004-abinit-gene-1.25, maker-scaffold263-snap-gene-0.54, maker-scaffold10511-snap-gene-0.28, maker-scaffold5668-snap-gene-0.36, maker-scaffold263-augustus-gene-0.47, augustus_masked-scaffold8589-abinit-gene-0.2,
maker-scaffold9713-snap-gene-0.45, maker-scaffold8269-augustus-gene-0.40, maker-scaffold3487-augustus-gene-1.36, maker-scaffold1022-snap-gene-0.29, maker-scaffold166-snap-gene-1.34, maker-scaffold7608-snap-gene-0.40, maker-scaffold573-augustus-gene-0.24, maker-scaffold2229-augustus-gene-0.32, maker-scaffold3211-snap-gene-0.36, maker-scaffold1832-augustus-gene-1.36, maker-scaffold10119-snap-gene-0.6, maker-scaffold722-snap-gene-4.48, maker-scaffold387-snap-gene-0.41, snap_masked-scaffold159-abinit-gene-0.20, maker-scaffold2964-augustus-gene-1.41, snap_masked-scaffold4959-abinit-gene-2.21, maker-scaffold3648-augustus-gene-1.27, maker-scaffold3338-snap-gene-1.33, maker-scaffold219-augustus-gene-1.34, maker-scaffold304-snap-gene-2.47, snap_masked-scaffold193-abinit-gene-0.24, augustus_masked-scaffold7413-abinit-gene-0.0, maker-scaffold1152-snap-gene-0.36, maker-scaffold913-augustus-gene-0.24, snap_masked-scaffold3334-abinit-gene-2.10,
snap_masked-scaffold2300-abinit-gene-0.17, maker-scaffold1614-snap-gene-0.19, snap_masked-scaffold562-abinit-gene-3.7, maker-scaffold5018-snap-gene-1.43, snap_masked-scaffold269-abinit-gene-1.18, maker-scaffold688-augustus-gene-0.23, snap_masked-scaffold2689-abinit-gene-0.18, snap_masked-scaffold636-abinit-gene-0.7, maker-scaffold3873-augustus-gene-0.19, snap_masked-scaffold203-abinit-gene-1.7, maker-scaffold1008-snap-gene-0.43, maker-scaffold1931-snap-gene-1.43, maker-scaffold330-snap-gene-1.54, maker-scaffold1052-snap-gene-2.33, maker-scaffold9736-augustus-gene-0.7, maker-scaffold4671-augustus-gene-1.39, maker-scaffold1137-snap-gene-0.37, maker-scaffold7698-augustus-gene-0.6, maker-scaffold8282-snap-gene-0.26, maker-scaffold3338-augustus-gene-1.24, maker-scaffold2900-augustus-gene-1.11, maker-scaffold2678-augustus-gene-2.31, maker-scaffold41-snap-gene-0.13, maker-scaffold3420-augustus-gene-0.37, maker-scaffold990-snap-gene-0.48,
maker-scaffold1636-augustus-gene-1.36, snap_masked-scaffold4725-abinit-gene-0.19, augustus_masked-scaffold7874-abinit-gene-0.6, maker-scaffold6153-augustus-gene-0.38, maker-scaffold8420-augustus-gene-0.36, maker-scaffold5032-augustus-gene-0.23, maker-scaffold6407-augustus-gene-0.24, maker-scaffold7136-augustus-gene-0.8, maker-scaffold632-augustus-gene-0.43, snap_masked-scaffold3014-abinit-gene-0.13, maker-scaffold2165-snap-gene-1.41, maker-scaffold12265-augustus-gene-0.8, maker-scaffold4849-snap-gene-1.27, maker-scaffold105-augustus-gene-3.50, maker-scaffold10220-snap-gene-0.26, augustus_masked-scaffold13794-abinit-gene-0.0, maker-scaffold190-augustus-gene-3.16, maker-scaffold1782-augustus-gene-0.27, maker-scaffold141-snap-gene-1.36, maker-scaffold906-snap-gene-0.53, snap_masked-scaffold6040-abinit-gene-1.10, maker-scaffold7705-snap-gene-0.30, maker-scaffold10705-augustus-gene-0.12, maker-scaffold4449-augustus-gene-0.32, maker-scaffold1871-snap-gene-0.15,
maker-scaffold1813-augustus-gene-2.27, maker-scaffold10694-snap-gene-0.23, snap_masked-scaffold9978-abinit-gene-0.31, maker-scaffold8070-snap-gene-0.1, snap_masked-scaffold2497-abinit-gene-1.28, maker-scaffold2675-snap-gene-0.37, maker-scaffold15753-augustus-gene-0.15, maker-scaffold243-snap-gene-0.33, maker-scaffold2426-snap-gene-0.43, maker-scaffold4703-augustus-gene-1.49, maker-scaffold3078-augustus-gene-2.28, maker-scaffold176-snap-gene-0.41, augustus_masked-scaffold3722-abinit-gene-0.7, maker-scaffold1849-snap-gene-1.51, snap_masked-scaffold6817-abinit-gene-0.5, maker-scaffold5876-snap-gene-0.43, snap_masked-scaffold6974-abinit-gene-0.7, maker-scaffold1063-augustus-gene-1.17, maker-scaffold5185-augustus-gene-0.8, maker-scaffold2302-augustus-gene-1.17, maker-scaffold1519-snap-gene-0.19, snap_masked-scaffold5855-abinit-gene-0.14, maker-scaffold4547-augustus-gene-1.29, maker-scaffold5658-snap-gene-0.28, maker-scaffold2936-snap-gene-1.44,
maker-scaffold9325-snap-gene-0.13, maker-scaffold6243-snap-gene-0.56, augustus_masked-scaffold8228-abinit-gene-0.10, augustus_masked-scaffold3571-abinit-gene-1.5, maker-scaffold960-augustus-gene-1.30, maker-scaffold11304-snap-gene-0.11, maker-scaffold4476-snap-gene-0.40, maker-scaffold500-augustus-gene-0.39, snap_masked-scaffold490-abinit-gene-1.17, maker-scaffold5687-augustus-gene-1.22, maker-scaffold7841-augustus-gene-0.12, maker-scaffold10026-snap-gene-0.11, maker-scaffold15326-augustus-gene-0.22, maker-scaffold2598-augustus-gene-0.28, maker-scaffold5032-augustus-gene-0.19, maker-scaffold787-augustus-gene-0.30, augustus_masked-scaffold2580-abinit-gene-0.8, maker-scaffold784-augustus-gene-1.31, maker-scaffold3116-augustus-gene-1.43, snap_masked-scaffold4703-abinit-gene-0.15, maker-scaffold13255-augustus-gene-0.16, maker-scaffold1358-augustus-gene-0.28, maker-scaffold1044-snap-gene-0.44, maker-scaffold4621-augustus-gene-0.34, maker-scaffold4451-augustus-gene-2.50,
maker-scaffold783-snap-gene-0.30, maker-scaffold7258-snap-gene-0.32, maker-scaffold2380-snap-gene-2.42, maker-scaffold2910-snap-gene-1.56, maker-scaffold1800-snap-gene-0.28, maker-scaffold732-augustus-gene-0.22, maker-scaffold370-augustus-gene-2.36, maker-scaffold2066-augustus-gene-1.17, maker-scaffold10579-augustus-gene-0.25, maker-scaffold2132-augustus-gene-0.31, maker-scaffold822-snap-gene-1.51, maker-scaffold4230-snap-gene-1.34, augustus_masked-scaffold10444-abinit-gene-0.1, maker-scaffold2379-augustus-gene-0.16, maker-scaffold4589-snap-gene-2.22

Regulon: maker-scaffold7909-augustus-gene-0.26 targets
